Urea cycle in Mesocestoides corti

Class: Nitrogen metabolism. Proteins placed by automatic annotation (unreviewed entries).

Sub-pathway: L-ornithine and urea from L-arginine
Step 1 of 1: arginase (EC 3.5.3.1). Genes: MCOS_LOCUS6621 (A0A0R3UH49)
  L-arginine + H2O = urea + L-ornithine [RHEA:20569]
